Organism: Oryza sativa Kitaake
Source: MapMan bin assignment (PLAZA 5.0)

Genes assigned to this bin (1):
- OsKitaake04g264400

MapMan bin: Protein homeostasis > ubiquitin-proteasome system > ubiquitin-fold protein deconjugation > ubiquitin deconjugation > OTU deubiquitinase activities > deubiquitinase (OTU5)
Identifier: 19.2.3.1.2.4
Parent bin: Protein homeostasis > ubiquitin-proteasome system > ubiquitin-fold protein deconjugation > ubiquitin deconjugation > OTU deubiquitinase activities
